Menaquinone biosynthesis in Nitrogeniibacter mangrovi

Class: Quinol/quinone metabolism. Proteins placed by automatic annotation (unreviewed entries).

Sub-pathway: menaquinol from 1,4-dihydroxy-2-naphthoate
Step 2 of 2: demethylmenaquinone methyltransferase (EC 2.1.1.163); 2-methoxy-6-polyprenyl-1,4-benzoquinol methylase (EC 2.1.1.201). Genes: ubiE (G3580_01145, A0A6C1B2B7)
  a 2-demethylmenaquinol + S-adenosyl-L-methionine = a menaquinol + S-adenosyl-L-homocysteine + H(+) [RHEA:42640]
  a 2-methoxy-6-(all-trans-polyprenyl)benzene-1,4-diol + S-adenosyl-L-methionine = a 5-methoxy-2-methyl-3-(all-trans-polyprenyl)benzene-1,4-diol + S-adenosyl-L-homocysteine + H(+) [RHEA:28286]

Not placed at a step:
Other members. Genes: G3580_02690 (A0A6C1B2Q5)
